Dimethylallyl diphosphate biosynthesis in Flaviflexus salsibiostraticola

Class: Isoprenoid biosynthesis. Proteins placed by automatic annotation (unreviewed entries).

Sub-pathway: dimethylallyl diphosphate from (2E)-4-hydroxy-3-methylbutenyl diphosphate
Step 1 of 1: 4-hydroxy-3-methylbut-2-enyl diphosphate reductase (EC 1.17.7.4). Genes: ispH (EJO69_10675, A0A3S8ZB68)
  dimethylallyl diphosphate + 2 oxidized [2Fe-2S]-[ferredoxin] + H2O = (2E)-4-hydroxy-3-methylbut-2-enyl diphosphate + 2 reduced [2Fe-2S]-[ferredoxin] + 2 H(+) [RHEA:24825]
  isopentenyl diphosphate + 2 oxidized [2Fe-2S]-[ferredoxin] + H2O = (2E)-4-hydroxy-3-methylbut-2-enyl diphosphate + 2 reduced [2Fe-2S]-[ferredoxin] + 2 H(+) [RHEA:24488]
